Nitrogen metabolism in Jeotgalibacillus malaysiensis D5
Subsystem of EMBL GEMs Jeotgalibacillus malaysiensis D5, a genome-scale metabolic model of Jeotgalibacillus malaysiensis D5. It holds 7 reactions and 2 genes.
The model file names no subsystems; reactions are grouped by the subsystem or pathway that their identifiers have in BiGG, VMH, KEGG or MetaCyc, so a group may be only a fragment of its pathway.

- Allantoin + H2O -> Allantoate + H+ in the cytosol. Allantoinase (EC 3.5.2.5), encoded by WP_039812390.1.
- Ubiquinol-8 [cytosol] + Nitrate [periplasm] -> Ubiquinone-8 [cytosol] + H2O [periplasm] + Nitrite [periplasm]. Nitrate reductase (Ubiquinol-8), no gene assigned.
- 3 Ubiquinol-8 [cytosol] + 2 H+ [periplasm] + Nitrite [periplasm] -> 3 Ubiquinone-8 [cytosol] + 2 H2O [periplasm] + Ammonium [periplasm]. Nitrite Reductase (Ubiquinole-8, periplasm), no gene assigned.
- 3 Menaquinol 8 [cytosol] + 2 H+ [periplasm] + Nitrite [periplasm] -> 3 Menaquinone 8 [cytosol] + 2 H2O [periplasm] + Ammonium [periplasm]. Nitrite Reductase (Menaquinole-8, periplasm), no gene assigned.
- NADH + 2 Nitric oxide + 2 O2 -> H+ + NAD+ + 2 Nitrate in the cytosol. Nitric oxide dioxygenase (EC 1.14.12.17), encoded by WP_039807031.1.
- NADPH + 2 Nitric oxide + 2 O2 -> H+ + NADP+ + 2 Nitrate in the cytosol. Nitric oxide dioxygenase (EC 1.14.12.17), encoded by WP_039807031.1.
- 2 H+ + H2O + (-)-Ureidoglycolate -> CO2 + Glyoxylate + 2 Ammonium in the cytosol. Ureidoglycolate hydrolase (EC 3.5.3.19), no gene assigned.

Genes: WP_039812390.1, WP_039807031.1